Organism: Oryza sativa ssp. indica
Source: MapMan bin assignment (PLAZA 5.0)

Genes assigned to this bin (1):
- OsR498G1221775200.01

MapMan bin: Vesicle trafficking > post-Golgi trafficking > vesicle tethering > Golgin-mediated tethering > golgin (GC6)
Identifier: 22.3.4.10.7
Parent bin: Vesicle trafficking > post-Golgi trafficking > vesicle tethering > Golgin-mediated tethering
